Isopentenyl diphosphate biosynthesis via DXP pathway in Azoarcus olearius

Class: Isoprenoid biosynthesis. Proteins placed by automatic annotation (unreviewed entries).

Sub-pathway: isopentenyl diphosphate from 1-deoxy-D-xylulose 5-phosphate
Step 1 of 6: 1-deoxy-D-xylulose-5-phosphate reductoisomerase (EC 1.1.1.267). Genes: dxr (azo1903, A1K6R5)
  2-C-methyl-D-erythritol 4-phosphate + NADP(+) = 1-deoxy-D-xylulose 5-phosphate + NADPH + H(+) [RHEA:13717]
Step 5 of 6: (E)-4-hydroxy-3-methylbut-2-enyl-diphosphate synthase (flavodoxin) (EC 1.17.7.3). Genes: gcpE (azo0927, A1K3Y9)
  (2E)-4-hydroxy-3-methylbut-2-enyl diphosphate + oxidized [flavodoxin] + H2O + 2 H(+) = 2-C-methyl-D-erythritol 2,4-cyclic diphosphate + reduced [flavodoxin] [RHEA:43604]
